# Coenzyme metabolism > chlorophyll metabolism > chlorophyll biosynthesis > magnesium-chelatase complex > component CHLH

Organism: Zea mays
Source: MapMan bin assignment (MapMan store resource 537)

Genes assigned to this bin (2):
- LOC100382191 (uncharacterized LOC100382191)
- LOC100383266 (uncharacterized LOC100383266)

Identifier: 7.13.1.1.2
Parent bin: Coenzyme metabolism > chlorophyll metabolism > chlorophyll biosynthesis > magnesium-chelatase complex
